Pathway: Lysine biosynthesis - Parasphingopyxis sp. CP4
KEGG pathway parp00300
Organism: Parasphingopyxis sp. CP4 (Prokaryotes > Bacteria > Alphaproteobacteria > Parasphingopyxis)
Projected from a reference pathway through KEGG orthologs, so not all of it need apply to this organism.
Class: Metabolism > Amino acid metabolism

## Lysine biosynthesis, succinyl-DAP pathway, aspartate => lysine (module M00016, complete in this genome)
Step 1: L-Aspartate => 4-Phospho-L-aspartate. ATP + L-Aspartate <=> ADP + 4-Phospho-L-aspartate (R00480, EC 2.7.2.4). Catalysed by aspartate kinase: HFP51_07780.
Step 2: 4-Phospho-L-aspartate => L-Aspartate 4-semialdehyde. L-Aspartate 4-semialdehyde + Orthophosphate + NADP+ <=> 4-Phospho-L-aspartate + NADPH + H+ (R02291, EC 1.2.1.11). Catalysed by aspartate-semialdehyde dehydrogenase: HFP51_04985.
Step 3: L-Aspartate 4-semialdehyde => (2S,4S)-4-Hydroxy-2,3,4,5-tetrahydrodipicolinate. L-Aspartate 4-semialdehyde + Pyruvate <=> (2S,4S)-4-Hydroxy-2,3,4,5-tetrahydrodipicolinate + H2O (R10147, EC 4.3.3.7). Catalysed by 4-hydroxy-tetrahydrodipicolinate synthase: HFP51_04240.
Step 4: (2S,4S)-4-Hydroxy-2,3,4,5-tetrahydrodipicolinate => 2,3,4,5-Tetrahydrodipicolinate. 2,3,4,5-Tetrahydrodipicolinate + NAD+ + H2O <=> (2S,4S)-4-Hydroxy-2,3,4,5-tetrahydrodipicolinate + NADH + H+ (R04198, EC 1.17.1.8). Catalysed by 4-hydroxy-tetrahydrodipicolinate reductase: HFP51_07615. Alternatively: 2,3,4,5-Tetrahydrodipicolinate + NADP+ + H2O <=> (2S,4S)-4-Hydroxy-2,3,4,5-tetrahydrodipicolinate + NADPH + H+ (R04199, EC 1.17.1.8). Catalysed by 4-hydroxy-tetrahydrodipicolinate reductase: HFP51_07615.
Step 5: 2,3,4,5-Tetrahydrodipicolinate => N-Succinyl-2-L-amino-6-oxoheptanedioate. Succinyl-CoA + 2,3,4,5-Tetrahydrodipicolinate + H2O <=> CoA + N-Succinyl-2-L-amino-6-oxoheptanedioate (R04365, EC 2.3.1.117). Catalysed by 2,3,4,5-tetrahydropyridine-2,6-dicarboxylate N-succinyltransferase: dapD (HFP51_10730).
Step 6: N-Succinyl-2-L-amino-6-oxoheptanedioate <=> N-Succinyl-LL-2,6-diaminoheptanedioate. N-Succinyl-LL-2,6-diaminoheptanedioate + 2-Oxoglutarate <=> N-Succinyl-2-L-amino-6-oxoheptanedioate + L-Glutamate (R04475, EC 2.6.1.17). Catalysed by acetylornithine/N-succinyldiaminopimelate aminotransferase: HFP51_06285; N-succinyldiaminopimelate aminotransferase: HFP51_00585.
Step 7: N-Succinyl-LL-2,6-diaminoheptanedioate => LL-2,6-Diaminoheptanedioate. N-Succinyl-LL-2,6-diaminoheptanedioate + H2O <=> Succinate + LL-2,6-Diaminoheptanedioate (R02734, EC 3.5.1.18). Catalysed by succinyl-diaminopimelate desuccinylase: dapE (HFP51_05750).
Step 8: LL-2,6-Diaminoheptanedioate <=> meso-2,6-Diaminoheptanedioate (R02735, EC 5.1.1.7). Catalysed by diaminopimelate epimerase: HFP51_05025.
Step 9: meso-2,6-Diaminoheptanedioate => L-Lysine. meso-2,6-Diaminoheptanedioate <=> L-Lysine + CO2 (R00451, EC 4.1.1.20). Catalysed by diaminopimelate decarboxylase: HFP51_03960, lysA (HFP51_10710).

## Further reactions
* meso-2,6-Diaminoheptanedioate => UDP-N-acetylmuramoyl-L-alanyl-gamma-D-glutamyl-meso-2,6-diaminopimelate. ATP + UDP-N-acetylmuramoyl-L-alanyl-D-glutamate + meso-2,6-Diaminoheptanedioate <=> ADP + Orthophosphate + UDP-N-acetylmuramoyl-L-alanyl-gamma-D-glutamyl-meso-2,6-diaminopimelate (R02788, EC 6.3.2.13). Catalysed by UDP-N-acetylmuramoyl-L-alanyl-D-glutamate--2,6-diaminopimelate ligase: HFP51_14590.
* UDP-N-acetylmuramoyl-L-alanyl-gamma-D-glutamyl-meso-2,6-diaminopimelate => UDP-N-acetylmuramoyl-L-alanyl-D-glutamyl-6-carboxy-L-lysyl-D-alanyl-D-alanine. ATP + UDP-N-acetylmuramoyl-L-alanyl-gamma-D-glutamyl-meso-2,6-diaminopimelate + D-Alanyl-D-alanine <=> ADP + Orthophosphate + UDP-N-acetylmuramoyl-L-alanyl-D-glutamyl-6-carboxy-L-lysyl-D-alanyl-D-alanine (R04617, EC 6.3.2.10). Catalysed by UDP-N-acetylmuramoyl-tripeptide--D-alanyl-D-alanine ligase: HFP51_14595.
* L-Homoserine <=> L-Aspartate 4-semialdehyde. L-Homoserine + NAD+ <=> L-Aspartate 4-semialdehyde + NADH + H+ (R01773, EC 1.1.1.3). Catalysed by homoserine dehydrogenase: HFP51_08160.
* L-Homoserine <=> L-Aspartate 4-semialdehyde. L-Homoserine + NADP+ <=> L-Aspartate 4-semialdehyde + NADPH + H+ (R01775, EC 1.1.1.3). Catalysed by homoserine dehydrogenase: HFP51_08160.

## Compounds on the reference map, across all species
Acetyl-CoA; 2-Oxoglutarate; L-Lysine; L-Aspartate; L-Homoserine; 2-Oxoadipate; L-Aspartate 4-semialdehyde; N6-(L-1,3-Dicarboxypropyl)-L-lysine; LL-2,6-Diaminoheptanedioate; meso-2,6-Diaminoheptanedioate; L-2-Aminoadipate; (R)-2-Hydroxybutane-1,2,4-tricarboxylate; 4-Phospho-L-aspartate; L-2-Amino-6-oxoheptanedioate; 2,3,4,5-Tetrahydrodipicolinate; (Z)-But-1-ene-1,2,4-tricarboxylate; L-2-Aminoadipate 6-semialdehyde; N6-Acetyl-LL-2,6-diaminoheptanedioate; N-Succinyl-LL-2,6-diaminoheptanedioate; N-Succinyl-2-L-amino-6-oxoheptanedioate; UDP-N-acetylmuramoyl-L-alanyl-gamma-D-glutamyl-meso-2,6-diaminopimelate; UDP-N-acetylmuramoyl-L-alanyl-D-glutamyl-6-carboxy-L-lysyl-D-alanyl-D-alanine; alpha-Aminoadipoyl-S-acyl enzyme; N-Acetyl-L-2-amino-6-oxopimelate; L-2-Aminoadipate adenylate; Homoisocitrate; L-Pyrrolysine; LysW-gamma-L-alpha-aminoadipate; LysW-gamma-L-alpha-aminoadipyl 6-phosphate; LysW-gamma-L-alpha-aminoadipate 6-semialdehyde; LysW-gamma-L-lysine; (2S,4S)-4-Hydroxy-2,3,4,5-tetrahydrodipicolinate; (2R,3R)-3-Methylornithine; (2R,3R)-3-Methylornithinyl-N6-lysine; (2R,3R)-3-Methylglutamyl-5-semialdehyde-N6-lysine

## Modules complete in this genome
* Lysine biosynthesis, succinyl-DAP pathway, aspartate => lysine (M00016)

## Related pathways
* Glycolysis / Gluconeogenesis; Citrate cycle (TCA cycle); Alanine, aspartate and glutamate metabolism; Glycine, serine and threonine metabolism; Lysine degradation; Peptidoglycan biosynthesis; Pyruvate metabolism
